Path2Models BMID000000140699: Arginine and proline metabolism
Organism: Micromonospora sp. (strain L5)
64 reactions and 113 genes.
The model assigns no subsystems; reactions are grouped by the KEGG pathway of their KEGG reaction, so a group may be only a fragment of its pathway. Arrows are two-way because the pipeline did not curate directions.

- H(+) + L-glutamine zwitterion + ADP + phosphate <=> NH4(+) + ATP + L-glutamate in the intracellular. L-Glutamate:ammonia ligase (ADP-forming) (EC 6.3.1.2), encoded by ML5_1710 or ML5_3666 or ML5_3680 or ML5_5701 or MetaCyc_GHVN_3721_MONOMER or MetaCyc_GHVN_3735_MONOMER or MetaCyc_GHVN_5760_MONOMER. KEGG R00253.
- H2O + NAD(+) + L-glutamate <=> H(+) + NADH(2-) + NH4(+) + 2-oxoglutarate in the intracellular. L-glutamate:NAD+ oxidoreductase (deaminating) (EC 1.4.1.2, 1.4.1.3, 1.4.1.4), encoded by ML5_3242 or ML5_5592 or ML5_3886 or ML5_3887 or MetaCyc_GHVN_3287_MONOMER. KEGG R00243.
- H2O + NADP(+) + L-glutamate <=> H(+) + NH4(+) + 2-oxoglutarate + NADPH in the intracellular. L-Glutamate:NADP+ oxidoreductase (deaminating) (EC 1.4.1.13, 1.4.1.2, 1.4.1.3, 1.4.1.4), encoded by ML5_5592 or ML5_3242 or ML5_3886 or ML5_3887 or MetaCyc_GHVN_882_MONOMER or MetaCyc_GHVN_5651_MONOMER. KEGG R00248.
- 2-oxoglutarate + N(2)-acetyl-L-ornithine zwitterion <=> 2-acetamido-5-oxopentanoate + L-glutamate in the intracellular. N2-Acetyl-L-ornithine:2-oxoglutarate aminotransferase (EC 2.6.1.11), encoded by ML5_2486 or MetaCyc_GHVN_2519_MONOMER. KEGG R02283.
- H(+) + N-acetyl-L-gamma-glutamyl phosphate(3-) + NADPH <=> 2-acetamido-5-oxopentanoate + NADP(+) + phosphate in the intracellular. N-acetyl-L-glutamate-5-semialdehyde:NADP+ 5-oxidoreductase (phosphrylating) (EC 1.2.1.38), encoded by ML5_2483 or MetaCyc_GHVN_2516_MONOMER. KEGG R03443.
- 2 H2O + (S)-1-pyrroline-5-carboxylate + NADP(+) <=> H(+) + NADPH + L-glutamate in the intracellular. (S)-1-pyrroline-5-carboxylate:NADP+ oxidoreductase (EC 1.5.1.12), encoded by ML5_1267 or MetaCyc_GHVN_1285_MONOMER. KEGG R00708.
- 2 H2O + (S)-1-pyrroline-5-carboxylate + NAD(+) <=> H(+) + NADH(2-) + L-glutamate in the intracellular. (S)-1-pyrroline-5-carboxylate:NAD+ oxidoreductase (EC 1.5.1.-, 1.5.1.12), encoded by ML5_1267. KEGG R00707.
- H(+) + CoA + N-acetyl-L-glutamate(2-) <=> acetyl-CoA(4-) + L-glutamate in the intracellular. acetyl-CoA:L-glutamate N-acetyltransferase (EC 2.1.4.1, 2.3.1.1), encoded by ML5_1137 or ML5_2484 or MetaCyc_GHVN_2517_MONOMER. KEGG R00259.
- H(+) + N-acetylputrescinium + CoA <=> putrescine + acetyl-CoA(4-) in the intracellular. acetyl-CoA:putrescine N-acetyltransferase (EC 2.3.1.57), encoded by ML5_1748. KEGG R01154.
- H(+) + spermidine(3+) + 5'-S-methyl-5'-thioadenosine <=> putrescine + S-adenosylmethioninaminium in the intracellular. S-adenosylmethioninamine:putrescine 3-aminopropyltransferase (EC 2.5.1.16), encoded by ML5_0156. KEGG R01920.
- H(+) + 5'-S-methyl-5'-thioadenosine + spermine(4+) <=> spermidine(3+) + S-adenosylmethioninaminium in the intracellular. S-adenosylmethioninamine:spermidine 3-aminopropyltransferase (EC 2.5.1.16, 2.5.1.22), encoded by ML5_0156 or MetaCyc_GHVN_160_MONOMER. KEGG R02869.
- H(+) + S-adenosyl-L-methionine <=> CO(2) + S-adenosylmethioninaminium in the intracellular. S-adenosyl-L-methionine carboxy-lyase [(5-deoxy-5-adenosyl)(3-aminopropyl)methylsulfonium-forming] (EC 4.1.1.50), no gene assigned. KEGG R00178.
- 2 H(+) + urea + H2O <=> CO(2) + 2 NH4(+) in the intracellular. Urea amidohydrolase (EC 3.5.1.5), encoded by ML5_3774 or ML5_3775 or ML5_3776 or MetaCyc_GHVN_3829_MONOMER or MetaCyc_GHVN_3830_MONOMER or MetaCyc_GHVN_3831_MONOMER. KEGG R00131.
- 3 H(+) + urea-1-carboxylate + H2O <=> 2 CO(2) + 2 NH4(+) in the intracellular. urea-1-carboxylate amidohydrolase (EC 3.5.1.54), encoded by MetaCyc_GHVN_128_MONOMER. KEGG R00005.
- 2 H(+) + carbamoyl phosphate(2-) + ADP <=> CO(2) + NH4(+) + ATP in the intracellular. ATP:carbamate phosphotransferase (EC 2.7.2.2), no gene assigned. KEGG R00150.
- H(+) + L-argininium(1+) <=> CO(2) + agmatinium(2+) in the intracellular. L-arginine carboxy-lyase (agmatine-forming) (EC 4.1.1.19), no gene assigned. KEGG R00566.
- H2O + agmatinium(2+) <=> urea + putrescine in the intracellular. Agmatine amidinohydrolase (EC 3.5.3.11), encoded by ML5_1218 or MetaCyc_GHVN_1236_MONOMER or MetaCyc_GHVN_3285_MONOMER or MetaCyc_GHVN_5401_MONOMER. KEGG R01157.
- putrescine + acetate <=> N-acetylputrescinium + H2O in the intracellular. N-Acetylputrescine acetylhydrolase (EC 3.5.1.62), encoded by ML5_1748. KEGG R01156.
- H(+) + NH4(+) + 4-acetamidobutanal + hydrogen peroxide <=> H(+) + N-acetylputrescinium + H2O + dioxygen in the intracellular. N-Acetylputrescine:oxygen oxidoreductase(deaminating)(flavin-containing) (EC 1.4.3.4), encoded by ML5_4821. KEGG R04025.
- H(+) + hydrogen peroxide + 1-pyrroline-2-carboxylate <=> dioxygen + D-proline zwitterion in the intracellular. D-Proline:oxygen oxidoreductase (EC 1.4.3.3), encoded by ML5_2110 or ML5_2125. KEGG R02894.
- H(+) + 4-hydroxy-1-pyrroline-2-carboxylate + hydrogen peroxide <=> cis-4-hydroxy-D-proline zwitterion + dioxygen in the intracellular. cis-4-Hydroxy-D-proline:oxygen oxidoreductase (deaminating) (EC 1.4.3.3), encoded by ML5_2110 or ML5_2125. KEGG R04221.
- 4 H2O + 2 L-citrulline zwitterion + 2 nitric oxide + 3 NADP(+) <=> H(+) + 4 dioxygen + 3 NADPH + 2 L-argininium(1+) in the intracellular. L-Arginine,NADPH:oxygen oxidoreductase (nitric-oxide-forming) (EC 1.14.13.165, 1.14.13.39), encoded by ML5_6180. KEGG R00557.
- L-argininium(1+) + fumarate(2-) <=> (N(omega)-L-arginino)succinate(1-) in the intracellular. 2-(Nomega-L-arginino)succinate arginine-lyase (fumarate-forming) (EC 4.3.2.1), encoded by ML5_2490 or ML5_4632 or MetaCyc_GHVN_2523_MONOMER. KEGG R01086.
- H(+) + diphosphate(3-) + AMP + (N(omega)-L-arginino)succinate(1-) <=> L-citrulline zwitterion + ATP + L-aspartate(1-) in the intracellular. L-Citrulline:L-aspartate ligase (AMP-forming) (EC 6.3.4.5), encoded by ML5_2489 or ML5_4077 or MetaCyc_GHVN_2522_MONOMER or MetaCyc_GHVN_4133_MONOMER. KEGG R01954.
- H(+) + L-citrulline zwitterion + phosphate <=> L-ornithinium(1+) + carbamoyl phosphate(2-) in the intracellular. Carbamoyl-phosphate:L-ornithine carbamoyltransferase (EC 2.1.3.3), encoded by ML5_2487 or MetaCyc_GHVN_2520_MONOMER. KEGG R01398.
- H2O + L-argininium(1+) <=> L-ornithinium(1+) + urea in the intracellular. L-Arginine amidinohydrolase (EC 3.5.3.1), encoded by ML5_3240 or ML5_5342 or MetaCyc_GHVN_3285_MONOMER or MetaCyc_GHVN_5401_MONOMER. KEGG R00551.
- L-ornithinium(1+) + N-acetyl-L-glutamate(2-) <=> N(2)-acetyl-L-ornithine zwitterion + L-glutamate in the intracellular. N2-Acetyl-L-ornithine:L-glutamate N-acetyltransferase (EC 2.3.1.35), encoded by ML5_2484 or MetaCyc_GHVN_2517_MONOMER. KEGG R02282.
- H2O + N(2)-acetyl-L-ornithine zwitterion <=> L-ornithinium(1+) + acetate in the intracellular. N2-Acetyl-L-ornithine amidohydrolase (EC 3.5.1.14, 3.5.1.16), encoded by ML5_2484 or MetaCyc_GHVN_636_MONOMER. KEGG R00669.
- L-ornithinium(1+) + 2-oxoglutarate <=> L-glutamic 5-semialdehyde zwitterion + L-glutamate in the intracellular. L-Ornithine:2-oxo-acid aminotransferase (EC 2.6.1.13), encoded by ML5_3091. KEGG R00667.
- H2O + L-glutamic 5-semialdehyde zwitterion + NAD(+) <=> 2 H(+) + NADH(2-) + L-glutamate in the intracellular. L-Glutamate 5-semialdehyde:NAD+ oxidoreductase (EC 1.5.1.12), encoded by ML5_1267. KEGG R00245.
- ATP + L-glutamate <=> L-gamma-glutamyl phosphate(2-) + ADP in the intracellular. ATP:L-glutamate 5-phosphotransferase (EC 2.7.2.11), encoded by ML5_2922 or MetaCyc_GHVN_2963_MONOMER. KEGG R00239.
- H(+) + L-gamma-glutamyl phosphate(2-) + NADPH <=> L-glutamic 5-semialdehyde zwitterion + NADP(+) + phosphate in the intracellular. L-glutamate-5-semialdehyde:NADP+ 5-oxidoreductase (phosphorylating) (EC 1.2.1.41), encoded by ML5_2921 or MetaCyc_GHVN_2962_MONOMER. KEGG R03313.
- H(+) + H2O + (S)-1-pyrroline-5-carboxylate <=> L-glutamic 5-semialdehyde zwitterion in the intracellular. R03314, no gene assigned. KEGG R03314.
- 2 H(+) + (S)-1-pyrroline-5-carboxylate + NADPH <=> L-proline + NADP(+) in the intracellular. L-Proline:NADP+ 5-oxidoreductase (EC 1.5.1.2), encoded by ML5_3771 or ML5_2832 or ML5_4369 or MetaCyc_GHVN_3826_MONOMER. KEGG R01251.
- H(+) + H(+) + NADPH + 1-pyrroline-3-hydroxy-5-carboxylate <=> NADP(+) + trans-4-hydroxy-L-proline zwitterion in the intracellular. trans-4-Hydroxy-L-proline:NADP+ 5-oxidoreductase (EC 1.5.1.12, 1.5.1.2), encoded by ML5_3771. KEGG R03293.
- H(+) + H(+) + NADH(2-) + 1-pyrroline-3-hydroxy-5-carboxylate <=> NAD(+) + trans-4-hydroxy-L-proline zwitterion in the intracellular. trans-4-Hydroxy-L-proline:NAD+ 5-oxidoreductase (EC 1.5.1.12, 1.5.1.2), encoded by ML5_3771. KEGG R03291.
- H(+) + FADH2 + 1-pyrroline-3-hydroxy-5-carboxylate <=> trans-4-hydroxy-L-proline zwitterion + FAD in the intracellular. trans-4-Hydroxy-L-proline:(acceptor) oxidoreductase (EC 1.5.-.-, 1.5.1.12, 1.5.99.8), encoded by ML5_3771. KEGG R03295.
- H(+) + H(+) + NADH(2-) + (S)-1-pyrroline-5-carboxylate <=> L-proline + NAD(+) in the intracellular. L-Proline:NAD+ 5-oxidoreductase (EC 1.5.1.2, 1.5.99.8), encoded by ML5_3771 or ML5_2832 or ML5_4369. KEGG R01248.
- 2 H2O + NAD(+) + 1-pyrroline-3-hydroxy-5-carboxylate <=> H(+) + NADH(2-) + 4-hydroxy-L-glutamate(1-) in the intracellular. L-1-Pyrroline-3-hydroxy-5-carboxylate:NAD+ oxidoreductase (EC 1.5.1.-, 1.5.1.12), encoded by ML5_1267 or MetaCyc_GHVN_1285_MONOMER. KEGG R04444.
- 2 H2O + NADP(+) + 1-pyrroline-3-hydroxy-5-carboxylate <=> H(+) + 4-hydroxy-L-glutamate(1-) + NADPH in the intracellular. L-1-Pyrroline-3-hydroxy-5-carboxylate:NADP+ oxidoreductase (EC 1.5.1.12), encoded by ML5_1267. KEGG R04445.
- H2O + L-4-hydroxyglutamate semialdehyde + NAD(+) <=> 2 H(+) + NADH(2-) + 4-hydroxy-L-glutamate(1-) in the intracellular. L-erythro-4-Hydroxyglutamate:NAD+ oxidoreductase (EC 1.5.1.12, 1.5.99.8), encoded by ML5_1267 or ML5_2832 or ML5_4369. KEGG R05051.
- H2O + 4-ammoniobutanal + NAD(+) <=> 2 H(+) + NADH(2-) + 4-aminobutanoate in the intracellular. 4-aminobutanal:NAD+ 1-oxidoreductase (EC 1.2.1.-, 1.2.1.19, 1.2.1.3), encoded by ML5_1222 or ML5_4375. KEGG R02549.
- H2O + 4-ammoniobutanal + NADP(+) <=> 2 H(+) + 4-aminobutanoate + NADPH in the intracellular. 4-Aminobutyraldehyde:NAD+ oxidoreductase (EC 1.2.1.3), encoded by ML5_1222 or ML5_4375. KEGG R01986.
- urea + 4-aminobutanoate <=> 4-guanidinobutanoic acid zwitterion + H2O in the intracellular. 4-Guanidinobutanoate amidinohydrolase (EC 3.5.3.7), no gene assigned. KEGG R01990.
- H2O + 4-guanidiniumylbutanamide(1+) <=> 4-guanidinobutanoic acid zwitterion + NH4(+) in the intracellular. 4-Guanidinobutanamide amidohydrolase (EC 3.5.1.4), encoded by ML5_1175 or ML5_3363 or MetaCyc_GHVN_1193_MONOMER or MetaCyc_GHVN_3409_MONOMER or MetaCyc_GHVN_1548_MONOMER. KEGG R03180.
- H2O + L-argininium(1+) <=> NH4(+) + L-citrulline zwitterion in the intracellular. L-Arginine iminohydrolase (EC 3.5.3.15, 3.5.3.6), encoded by ML5_6180 or MetaCyc_GHVN_6246_MONOMER. KEGG R00552.
- L-ornithinium(1+) <=> L-proline + NH4(+) in the intracellular. L-ornithine ammonia-lyase (cyclizing; L-proline-forming) (EC 4.3.1.12), encoded by ML5_1763. KEGG R00671.
- H2O + L-glutamine zwitterion <=> NH4(+) + L-glutamate in the intracellular. L-Glutamine amidohydrolase (EC 1.4.1.13, 1.4.7.1, 3.5.1.2, 3.5.1.38, 4.3.3.6, 6.3.5.4, 6.3.5.5), encoded by ML5_1710 or ML5_3666 or ML5_3680 or ML5_5701 or MetaCyc_GHVN_60_MONOMER or MetaCyc_GHVN_882_MONOMER or MetaCyc_GHVN_1089_MONOMER or MetaCyc_GHVN_2480_MONOMER or MetaCyc_GHVN_2623_MONOMER or MetaCyc_GHVN_4790_MONOMER or MetaCyc_GHVN_4805_MONOMER or MetaCyc_GHVN_4953_MONOMER or MetaCyc_GHVN_5026_MONOMER or MetaCyc_GHVN_2479_MONOMER or MetaCyc_GHVN_3941_MONOMER or MetaCyc_GHVN_4103_MONOMER. KEGG R00256.
- H(+) + gamma-L-glutamylputrescinium(1+) + ADP + phosphate <=> putrescine + ATP + L-glutamate in the intracellular. glutamate putrescine ligase (EC 6.3.1.11), encoded by MetaCyc_GHVN_1737_MONOMER. KEGG R07414.
- 4-(L-gamma-glutamylamino)butanoate + H2O <=> 4-aminobutanoate + L-glutamate in the intracellular. 4-(Glutamylamino)butanoate amidohydrolase (EC 3.5.1.94), encoded by MetaCyc_GHVN_1740_MONOMER. KEGG R07419.
- 3 H(+) + carbamoyl phosphate(2-) + 2 ADP + phosphate <=> CO(2) + NH4(+) + H2O + 2 ATP in the intracellular. Carbon-dioxide:ammonia ligase (ADP-forming,carbamate-phosphorylating) (EC 6.3.4.16), encoded by MetaCyc_GHVN_2480_MONOMER. KEGG R00149.
- dioxygen + L-argininium(1+) <=> CO(2) + H2O + 4-guanidiniumylbutanamide(1+) in the intracellular. L-Arginine:oxygen 2-oxidoreductase (decarboxylating) (EC 1.13.12.1), no gene assigned. KEGG R00559.
- gamma-L-glutamylputrescinium(1+) + H2O + dioxygen <=> gamma-glutamyl-gamma-aminobutyraldehyde + NH4(+) + hydrogen peroxide in the intracellular. R07415 (EC 1.4.3.-), no gene assigned. KEGG R07415.
- 2 H(+) + 4-(L-gamma-glutamylamino)butanoate + NADPH <=> gamma-glutamyl-gamma-aminobutyraldehyde + H2O + NADP(+) in the intracellular. R07418 (EC 1.2.1.-), encoded by MetaCyc_GHVN_1063_MONOMER. KEGG R07418.
- H(+) + AH2 + (S)-1-pyrroline-5-carboxylate <=> L-proline + an oxidized electron acceptor in the intracellular. L-proline:(acceptor) oxidoreductase (EC 1.5.99.8), encoded by ML5_2832 or ML5_4369 or ML5_3771 or MetaCyc_GHVN_2873_MONOMER or MetaCyc_GHVN_4426_MONOMER. KEGG R01253.
- H2O + a peptide <=> L-proline + a peptide in the intracellular. R00135 (EC 3.4.11.5), encoded by ML5_2154 or ML5_4836 or ML5_5188. KEGG R00135.
- D-proline zwitterion <=> L-proline in the intracellular. proline racemase (EC 5.1.1.4), encoded by ML5_4376 or MetaCyc_GHVN_4433_MONOMER. KEGG R01255.
- 2 H(+) + NADH(2-) + 4-acetamidobutanoate <=> 4-acetamidobutanal + H2O + NAD(+) in the intracellular. N4-Acetylaminobutanal:NAD+ oxidoreductase (EC 1.2.1.3), encoded by ML5_1222 or ML5_4375 or MetaCyc_GHVN_1062_MONOMER or MetaCyc_GHVN_1063_MONOMER or MetaCyc_GHVN_1240_MONOMER or MetaCyc_GHVN_1249_MONOMER or MetaCyc_GHVN_1250_MONOMER or MetaCyc_GHVN_1738_MONOMER or MetaCyc_GHVN_1958_MONOMER or MetaCyc_GHVN_2283_MONOMER or MetaCyc_GHVN_2325_MONOMER or MetaCyc_GHVN_2361_MONOMER or MetaCyc_GHVN_2424_MONOMER or MetaCyc_GHVN_3244_MONOMER or MetaCyc_GHVN_3269_MONOMER or MetaCyc_GHVN_4432_MONOMER. KEGG R05050.
- 2 H(+) + NADH(2-) + N-(3-carboxylatopropanoyl)-L-glutamate(3-) <=> N-succinyl-L-glutamic 5-semialdehyde(2-) + H2O + NAD(+) in the intracellular. N-succinyl-L-glutamate 5-semialdehyde:NAD+ oxidoreductase (EC 1.2.1.71), encoded by MetaCyc_GHVN_1062_MONOMER or MetaCyc_GHVN_1063_MONOMER or MetaCyc_GHVN_1240_MONOMER or MetaCyc_GHVN_1249_MONOMER or MetaCyc_GHVN_1250_MONOMER or MetaCyc_GHVN_1738_MONOMER or MetaCyc_GHVN_1958_MONOMER or MetaCyc_GHVN_2283_MONOMER or MetaCyc_GHVN_2325_MONOMER or MetaCyc_GHVN_2361_MONOMER or MetaCyc_GHVN_2424_MONOMER or MetaCyc_GHVN_3244_MONOMER or MetaCyc_GHVN_3269_MONOMER or MetaCyc_GHVN_4432_MONOMER. KEGG R05049.
- H2O + creatine zwitterion <=> urea + sarcosine in the intracellular. Creatine amidinohydrolase (EC 3.5.3.3), no gene assigned. KEGG R01566.
- ATP + N-acetyl-L-glutamate(2-) <=> N-acetyl-L-gamma-glutamyl phosphate(3-) + ADP in the intracellular. ATP:N-acetyl-L-glutamate 5-phosphotransferase (EC 2.7.2.8), encoded by ML5_2485 or MetaCyc_GHVN_2518_MONOMER. KEGG R02649.
- pyruvate + glyoxylate <=> D-4-hydroxy-2-oxoglutarate in the intracellular. D-4-Hydroxy-2-oxoglutarate glyoxylate-lyase (EC 4.1.1.3, 4.1.2.14, 4.1.3.16), encoded by ML5_4857. KEGG R00471.
- 2 H(+) + N-carbamoylsarcosinate + ADP + phosphate <=> N-methylhydantoin + 2 H2O + ATP in the intracellular. N-Methylimidazolidine-2,4-dione amidohydrolase (ATP-hydrolysing) (EC 3.5.2.14), encoded by ML5_2078 or ML5_2079 or ML5_2080. KEGG R03187.
- creatinine + H2O <=> creatine zwitterion in the intracellular. Creatinine amidohydrolase (EC 3.5.2.10), encoded by ML5_4631 or MetaCyc_GHVN_4688_MONOMER. KEGG R01884.